A KEGG organism pathway
Organism: Methanobrevibacter millerae (Prokaryotes > Archaea > Methanobacteriota > Methanobrevibacter)
Genes are placed on KEGG's reference pathway by orthology. The organism may not use every step.

## Genes
- sm9_2229: exosome complex RNA-binding protein Csl4 [K07573]
- sm9_0811: exosome complex RNA-binding protein Rrp4 [K03679]
- sm9_0813: exosome complex RNA-binding protein Rrp42 [K12589]
- sm9_0812: exosome complex exonuclease Rrp41 [K11600]
- eno (sm9_1645): phosphopyruvate hydratase Eno [K01689; EC 4.2.1.11]
- sm9_1576: DEAD/DEAH box helicase domain-containing protein [K05592; EC 5.6.2.7]
- sm9_1638: RNA-metabolising metallo-beta-lactamase [K12574; EC 3.1.-.-]
- sm9_0701: Hsp70 family protein with protein kinase domain [K04043]
- dnaK (sm9_2128): chaperone protein DnaK [K04043]

This pathway is RNA degradation - Methanobrevibacter millerae.
KEGG pathway mmil03018
Class: Genetic Information Processing > Folding, sorting and degradation
